Organism: Erigeron canadensis
Source: MapMan bin assignment (PLAZA 5.0)

Genes assigned to this bin (1):
- ECA234G3276

MapMan bin: Cytoskeleton organisation > microtubular network > microtubule Tubulin heterodimer formation > Augmin gamma-Tubulin Ring Complex recruiting complex > accessory component EDE1
Identifier: 20.1.2.2.9
Parent bin: Cytoskeleton organisation > microtubular network > microtubule Tubulin heterodimer formation > Augmin gamma-Tubulin Ring Complex recruiting complex
